L-lysine biosynthesis via DAP pathway in Klebsiella terrigena

Class: Amino-acid biosynthesis. Proteins placed by automatic annotation (unreviewed entries).

Sub-pathway: (S)-tetrahydrodipicolinate from L-aspartate
Step 1 of 4: aspartate kinase (EC 2.7.2.4). Genes: lysC (NCTC9997_05756, A0A1V2BFM8)
  L-aspartate + ATP = 4-phospho-L-aspartate + ADP [RHEA:23776]
Step 1 of 4: aspartate kinase (EC 2.7.2.4); homoserine dehydrogenase (EC 1.1.1.3). Genes: thrA (NCTC9997_05282, A0A1V2BMZ0), metL (NCTC9997_05943, A0A485CW38)
  L-aspartate + ATP = 4-phospho-L-aspartate + ADP [RHEA:23776]
  L-homoserine + NADP(+) = L-aspartate 4-semialdehyde + NADPH + H(+) [RHEA:15761]
  L-homoserine + NAD(+) = L-aspartate 4-semialdehyde + NADH + H(+) [RHEA:15757]
Step 2 of 4: aspartate-semialdehyde dehydrogenase (EC 1.2.1.11). Genes: asd (NCTC9997_00640, A0A7Z9CQH7)
  L-aspartate 4-semialdehyde + phosphate + NADP(+) = 4-phospho-L-aspartate + NADPH + H(+) [RHEA:24284]
Step 3 of 4: 4-hydroxy-tetrahydrodipicolinate synthase (EC 4.3.3.7). Genes: dapA_1 (NCTC9997_01792, A0A1V2BGG0)
  L-aspartate 4-semialdehyde + pyruvate = (2S,4S)-4-hydroxy-2,3,4,5-tetrahydrodipicolinate + H2O + H(+) [RHEA:34171]
Step 4 of 4: 4-hydroxy-tetrahydrodipicolinate reductase (EC 1.17.1.8). Genes: dapB (NCTC9997_05249, A0A6D1SGD1)
  (S)-2,3,4,5-tetrahydrodipicolinate + NADP(+) + H2O = (2S,4S)-4-hydroxy-2,3,4,5-tetrahydrodipicolinate + NADPH + H(+) [RHEA:35331]
  (S)-2,3,4,5-tetrahydrodipicolinate + NAD(+) + H2O = (2S,4S)-4-hydroxy-2,3,4,5-tetrahydrodipicolinate + NADH + H(+) [RHEA:35323]

Sub-pathway: LL-2,6-diaminopimelate from (S)-tetrahydrodipicolinate (succinylase route)
Step 1 of 3: 2,3,4,5-tetrahydropyridine-2,6-dicarboxylate N-succinyltransferase (EC 2.3.1.117). Genes: dapD (NCTC9997_05092, A0A1V2BLX3)
  (S)-2,3,4,5-tetrahydrodipicolinate + succinyl-CoA + H2O = (S)-2-succinylamino-6-oxoheptanedioate + CoA [RHEA:17325]
Step 2 of 3: succinyldiaminopimelate transaminase (EC 2.6.1.17); acetylornithine transaminase (EC 2.6.1.11). Genes: argD (NCTC9997_00703, A0A1V2BMW8), astC_2 (NCTC9997_03796, A0A6D1SD28), astC_1 (NCTC9997_03584, A0A7Z9CRU3)
  N-succinyl-(2S,6S)-2,6-diaminopimelate + 2-oxoglutarate = (S)-2-succinylamino-6-oxoheptanedioate + L-glutamate [RHEA:11960]
  N(2)-acetyl-L-ornithine + 2-oxoglutarate = N-acetyl-L-glutamate 5-semialdehyde + L-glutamate [RHEA:18049]
Step 3 of 3: succinyl-diaminopimelate desuccinylase (EC 3.5.1.18). Genes: dapE_1 (NCTC9997_01799, A0A1V2BGC0)
  N-succinyl-(2S,6S)-2,6-diaminopimelate + H2O = (2S,6S)-2,6-diaminopimelate + succinate [RHEA:22608]

Sub-pathway: DL-2,6-diaminopimelate from LL-2,6-diaminopimelate
Step 1 of 1: diaminopimelate epimerase (EC 5.1.1.7). Genes: dapF (NCTC9997_05868, A0A485CW83)
  (2S,6S)-2,6-diaminopimelate = meso-2,6-diaminopimelate [RHEA:15393]

Sub-pathway: L-lysine from DL-2,6-diaminopimelate
Step 1 of 1: diaminopimelate decarboxylase (EC 4.1.1.20). Genes: lysA (NCTC9997_01301, A0A380SG08)
  meso-2,6-diaminopimelate + H(+) = L-lysine + CO2 [RHEA:15101]
